Organism: Oryza sativa Kitaake
Source: MapMan bin assignment (PLAZA 5.0)

Genes assigned to this bin (1):
- OsKitaake06g129700

MapMan bin: Vesicle trafficking > endocytic trafficking > ESCRT-mediated sorting > VPS4-VTA1 ESCRT-disassembly complex > regulatory component VTA1
Identifier: 22.4.1.4.2
Parent bin: Vesicle trafficking > endocytic trafficking > ESCRT-mediated sorting > VPS4-VTA1 ESCRT-disassembly complex
